Regulon: OB08G29160 targets
Species: Oryza brachyantha
Database: PlantRegMap
Method: promoter motif matches that lie in conserved elements or pass the FunTFBS conservation filter

Targets with a functional binding site (FunTFBS) (189):
EPlOBRG00000001288, EPlOBRG00000001682, EPlOBRG00000001756, OB0055G10030, OB01G13110, OB01G15000, OB01G15070, OB01G21180, OB01G26160, OB01G27870, OB01G28010, OB01G35820, OB01G37300, OB01G39590, OB01G44560, OB01G46600, OB01G47680, OB01G48310, OB01G48350, OB01G49720, OB01G49850, OB01G50120, OB01G51110, OB01G51900, OB01G54600,
OB01G55100, OB02G10960, OB02G11490, OB02G12850, OB02G12950, OB02G13730, OB02G13750, OB02G15640, OB02G19620, OB02G27800, OB02G28220, OB02G28390, OB02G29370, OB02G29500, OB02G30440, OB02G31570, OB02G38260, OB02G41030, OB02G41100, OB02G42520, OB02G43220, OB02G43940, OB02G44090, OB03G11690, OB03G11950,
OB03G14310, OB03G15950, OB03G17170, OB03G17780, OB03G18480, OB03G22240, OB03G22250, OB03G22710, OB03G23280, OB03G23640, OB03G25640, OB03G26710, OB03G26720, OB03G27990, OB03G28360, OB03G29660, OB03G30330, OB03G30790, OB03G33600, OB03G35970, OB03G39650, OB03G43130, OB03G44540, OB03G44740, OB03G44890,
OB03G45440, OB03G45740, OB03G45850, OB04G11240, OB04G13700, OB04G18190, OB04G21640, OB04G25400, OB04G27600, OB04G30030, OB04G31700, OB04G32800, OB04G33810, OB04G33940, OB04G34950, OB04G36090, OB04G36180, OB04G36290, OB04G36400, OB04G36650, OB05G10740, OB05G10980, OB05G12940, OB05G12950, OB05G13190,
OB05G13440, OB05G14930, OB05G15880, OB05G16630, OB05G16860, OB05G17870, OB05G18850, OB05G19410, OB05G20180, OB05G27110, OB05G28830, OB05G29850, OB05G31720, OB05G33670, OB05G34060, OB05G35740, OB06G12300, OB06G12310, OB06G12690, OB06G17710, OB06G17990, OB06G19330, OB06G19550, OB06G20600, OB06G27920,
OB06G35920, OB07G11360, OB07G12640, OB07G13460, OB07G13550, OB07G15810, OB07G20740, OB07G23830, OB07G25800, OB07G26850, OB07G27090, OB07G28720, OB07G30430, OB07G31210, OB08G11580, OB08G12440, OB08G13260, OB08G13960, OB08G14400, OB08G15430, OB08G15460, OB08G17050, OB08G20050, OB08G20790, OB08G22910,
OB08G27470, OB08G28750, OB09G10830, OB09G14900, OB09G15320, OB09G16910, OB09G17460, OB09G18530, OB09G20710, OB09G21390, OB09G21470, OB09G23820, OB09G25220, OB09G25890, OB10G12780, OB10G20390, OB10G22720, OB10G23420, OB10G25660, OB10G25780, OB11G11770, OB11G13220, OB11G13640, OB11G13790, OB11G15380,
OB11G16190, OB11G23210, OB11G23500, OB12G10440, OB12G13520, OB12G13720, OB12G15520, OB12G17100, OB12G19880, OB12G21360, OB12G22570, OB12G23830, OB12G26130, OB12G26200

Targets with a motif in a conserved element (229):
CKA2, EPlOBRG00000000601, OB0038G10020, OB0087G10030, OB0151G10020, OB01G11220, OB01G12660, OB01G15130, OB01G21720, OB01G28730, OB01G29860, OB01G32470, OB01G32590, OB01G32720, OB01G33720, OB01G34260, OB01G34310, OB01G34440, OB01G35780, OB01G35910, OB01G37090, OB01G41160, OB01G41440, OB01G41610, OB01G44300,
OB01G44760, OB01G44940, OB01G47060, OB01G47370, OB01G47940, OB01G48060, OB01G48870, OB01G49330, OB01G50650, OB01G50810, OB01G50980, OB01G50990, OB01G54490, OB01G54750, OB01G54800, OB02G11110, OB02G12670, OB02G12680, OB02G15130, OB02G15270, OB02G15480, OB02G15620, OB02G17870, OB02G18320, OB02G21910,
OB02G22280, OB02G28980, OB02G30300, OB02G30690, OB02G33380, OB02G35530, OB02G42800, OB02G44940, OB03G11100, OB03G11700, OB03G15300, OB03G16460, OB03G16770, OB03G17450, OB03G17460, OB03G22670, OB03G22750, OB03G23930, OB03G25240, OB03G31070, OB03G34680, OB03G35720, OB03G37930, OB03G38250, OB03G41670,
OB03G42240, OB03G44350, OB03G45000, OB03G46620, OB03G46980, OB03G47670, OB03G47680, OB03G48430, OB03G48440, OB04G11410, OB04G15110, OB04G15480, OB04G18780, OB04G21180, OB04G23680, OB04G23910, OB04G24530, OB04G25650, OB04G26830, OB04G26840, OB04G28580, OB04G30350, OB04G30590, OB04G32340, OB04G34500,
OB04G35120, OB04G35660, OB04G36240, OB04G37390, OB05G10810, OB05G10940, OB05G11080, OB05G12060, OB05G12490, OB05G12980, OB05G16760, OB05G21870, OB05G22220, OB05G23430, OB05G23450, OB05G25050, OB05G25240, OB05G26090, OB05G26330, OB05G26950, OB05G28780, OB05G28800, OB05G28810, OB05G29610, OB05G29720,
OB05G30580, OB05G32050, OB05G34910, OB05G35630, OB05G35750, OB06G10080, OB06G10160, OB06G12210, OB06G12240, OB06G13530, OB06G13790, OB06G14670, OB06G22000, OB06G26000, OB06G30350, OB06G30530, OB06G32010, OB06G33240, OB06G35310, OB07G12970, OB07G13970, OB07G14210, OB07G14340, OB07G14530, OB07G15720,
OB07G15900, OB07G16300, OB07G20120, OB07G23610, OB07G23670, OB07G24100, OB07G24130, OB07G24790, OB07G24870, OB07G24960, OB07G26280, OB07G26550, OB07G27240, OB07G27410, OB07G27420, OB07G29410, OB07G29420, OB07G31150, OB07G31280, OB08G11460, OB08G12170, OB08G13710, OB08G13900, OB08G14010, OB08G18380,
OB08G19770, OB08G20670, OB08G21990, OB08G23010, OB08G24020, OB08G24530, OB08G25850, OB08G27010, OB08G27370, OB08G27440, OB08G27550, OB09G11600, OB09G16240, OB09G18920, OB09G19770, OB09G20030, OB09G21410, OB09G21830, OB09G22260, OB09G23800, OB09G23930, OB09G25530, OB10G16040, OB10G19320, OB10G20180,
OB10G20570, OB10G20650, OB10G20670, OB10G21680, OB10G23910, OB10G24130, OB10G24610, OB10G24710, OB10G24870, OB11G13000, OB11G13150, OB11G13910, OB11G16360, OB11G16430, OB11G18500, OB12G13750, OB12G14680, OB12G16140, OB12G16250, OB12G17310, OB12G20530, OB12G20580, OB12G21550, OB12G21560, OB12G23070,
OB12G23730, OB12G24130, OB12G24890, OB12G25350
